Organism: Aspergillus niger CBS 513.88. Proteins placed by automatic annotation (unreviewed entries).

Other members. Genes: An15g01990 (A2R4Y0), An15g02000 (A2R4Y1)

Pathway: biotin biosynthesis (cofactor biosynthesis) in Aspergillus niger CBS 513.88.
